A KEGG organism pathway
Organism: Robiginitalea insularis IMCC44478
Genes are placed on KEGG's reference pathway by orthology. The organism may not use every step.
Only part of this genome's gene assignments is listed here.

Reactions
  Pyruvate => (S)-2-Acetolactate. (S)-2-Acetolactate + CO2 <=> 2 Pyruvate (R00226, EC 2.2.1.6). Catalysed by acetolactate synthase I/III small subunit: ilvN (ACT6NV_13370).

The pathway described above: Butanoate metabolism - Robiginitalea insularis IMCC44478
KEGG pathway ris00650
Class: Metabolism > Carbohydrate metabolism
